Nitrogen metabolism in Juglans regia

Class: Energy metabolism. Proteins placed by automatic annotation (unreviewed entries).

Member: glutamate synthase (NADH) (EC 1.4.1.14). Genes: LOC109004582 (A0A2I4G481), LOC109013214 (A0A2I4H3N4)
  2 L-glutamate + NAD(+) = L-glutamine + 2-oxoglutarate + NADH + H(+) [RHEA:13753]
Other members. Genes: LOC108995228 (A0A2I4F3S5), LOC109011587 (A0A2I4GWV9)
